Organism: Akanthomyces lecanii. Proteins placed by automatic annotation (unreviewed entries).

Sub-pathway: acetoacetate from (S)-3-hydroxy-3-methylglutaryl-CoA
Step 1 of 1: hydroxymethylglutaryl-CoA lyase (EC 4.1.3.4). Genes: LLEC1_05517 (A0A179I456)
  (3S)-3-hydroxy-3-methylglutaryl-CoA = acetoacetate + acetyl-CoA [RHEA:24404]

Pathway: (S)-3-hydroxy-3-methylglutaryl-CoA degradation (metabolic intermediate metabolism) in Akanthomyces lecanii.
